Organism: Digitaria exilis
Source: MapMan bin assignment (PLAZA 5.0)

Genes assigned to this bin (2):
- Dexi7B01G0017460
- Dexi7A01G0016700

MapMan bin: Protein translocation > nucleus > nucleocytoplasmic transport > cargo receptor activities > import karyopherin (IMB5)
Identifier: 23.5.1.2.6
Parent bin: Protein translocation > nucleus > nucleocytoplasmic transport > cargo receptor activities
